A KEGG organism pathway
Organism: Slackia heliotrinireducens (Prokaryotes > Bacteria > Actinomycetota > Slackia)
Derived from the reference map by orthology, which does not show that the pathway is active here.

## Reaction sequence 1
1. D-Glyceraldehyde 3-phosphate + Pyruvate <=> 1-Deoxy-D-xylulose 5-phosphate. Pyruvate + D-Glyceraldehyde 3-phosphate <=> 1-Deoxy-D-xylulose 5-phosphate + CO2 (R05636, EC 2.2.1.7). Catalysed by 1-deoxy-D-xylulose-5-phosphate synthase: Shel_08020.
2. 1-Deoxy-D-xylulose 5-phosphate => 2-C-Methyl-D-erythritol 4-phosphate. 2-C-Methyl-D-erythritol 4-phosphate + NADP+ <=> 1-Deoxy-D-xylulose 5-phosphate + NADPH + H+ (R05688, EC 1.1.1.267). Catalysed by 1-deoxy-D-xylulose-5-phosphate reductoisomerase: Shel_23580.
3. 2-C-Methyl-D-erythritol 4-phosphate => 4-(Cytidine 5'-diphospho)-2-C-methyl-D-erythritol. 2-C-Methyl-D-erythritol 4-phosphate + CTP <=> 4-(Cytidine 5'-diphospho)-2-C-methyl-D-erythritol + Diphosphate (R05633, EC 2.7.7.60). Catalysed by 2-C-methyl-D-erythritol 4-phosphate cytidylyltransferase: Shel_12390, Shel_19470.
4. 4-(Cytidine 5'-diphospho)-2-C-methyl-D-erythritol => 2-Phospho-4-(cytidine 5'-diphospho)-2-C-methyl-D-erythritol. 4-(Cytidine 5'-diphospho)-2-C-methyl-D-erythritol + ATP <=> 2-Phospho-4-(cytidine 5'-diphospho)-2-C-methyl-D-erythritol + ADP (R05634, EC 2.7.1.148). Catalysed by 4-diphosphocytidyl-2-C-methyl-D-erythritol kinase: Shel_00140.
5. 2-Phospho-4-(cytidine 5'-diphospho)-2-C-methyl-D-erythritol => 2-C-Methyl-D-erythritol 2,4-cyclodiphosphate. 2-Phospho-4-(cytidine 5'-diphospho)-2-C-methyl-D-erythritol <=> 2-C-Methyl-D-erythritol 2,4-cyclodiphosphate + CMP (R05637, EC 4.6.1.12). Catalysed by 2-C-methyl-D-erythritol 2,4-cyclodiphosphate synthase: Shel_19460.
6. 2-C-Methyl-D-erythritol 2,4-cyclodiphosphate => 1-Hydroxy-2-methyl-2-butenyl 4-diphosphate. 2-C-Methyl-D-erythritol 2,4-cyclodiphosphate + 2 Reduced ferredoxin <=> 1-Hydroxy-2-methyl-2-butenyl 4-diphosphate + H2O + 2 Oxidized ferredoxin (R08689, EC 1.17.7.1). Catalysed by (E)-4-hydroxy-3-methylbut-2-enyl-diphosphate synthase: Shel_23560. Alternatively: 1-Hydroxy-2-methyl-2-butenyl 4-diphosphate + H2O + Oxidized flavodoxin <=> 2-C-Methyl-D-erythritol 2,4-cyclodiphosphate + Reduced flavodoxin (R10859, EC 1.17.7.3). Catalysed by (E)-4-hydroxy-3-methylbut-2-enyl-diphosphate synthase: Shel_23560.
7. 1-Hydroxy-2-methyl-2-butenyl 4-diphosphate => Isopentenyl diphosphate. 1-Hydroxy-2-methyl-2-butenyl 4-diphosphate + 2 Reduced ferredoxin + 2 H+ <=> Isopentenyl diphosphate + 2 Oxidized ferredoxin + H2O (R05884, EC 1.17.7.4). Catalysed by 4-hydroxy-3-methylbut-2-en-1-yl diphosphate reductase: Shel_09680.
8. Isopentenyl diphosphate <=> Dimethylallyl diphosphate (R01123, EC 5.3.3.2). Catalysed by isopentenyl-diphosphate Delta-isomerase: Shel_24100.

## Reaction sequence 2
1. Dimethylallyl diphosphate + Isopentenyl diphosphate => Geranyl diphosphate. Dimethylallyl diphosphate + Isopentenyl diphosphate <=> Diphosphate + Geranyl diphosphate (R01658, EC 2.5.1.1). Catalysed by geranylgeranyl diphosphate synthase, type I: Shel_19620.
2. Geranyl diphosphate + Isopentenyl diphosphate => trans,trans-Farnesyl diphosphate. Geranyl diphosphate + Isopentenyl diphosphate <=> Diphosphate + trans,trans-Farnesyl diphosphate (R02003, EC 2.5.1.10). Catalysed by geranylgeranyl diphosphate synthase, type I: Shel_19620.
3. trans,trans-Farnesyl diphosphate + Isopentenyl diphosphate => Geranylgeranyl diphosphate. trans,trans-Farnesyl diphosphate + Isopentenyl diphosphate <=> Diphosphate + Geranylgeranyl diphosphate (R02061, EC 2.5.1.29). Catalysed by geranylgeranyl diphosphate synthase, type I: Shel_19620.

## Further reactions
  1-Hydroxy-2-methyl-2-butenyl 4-diphosphate => Dimethylallyl diphosphate. Dimethylallyl diphosphate + 2 Oxidized ferredoxin + H2O <=> 1-Hydroxy-2-methyl-2-butenyl 4-diphosphate + 2 Reduced ferredoxin + 2 H+ (R08210, EC 1.17.7.4). Catalysed by 4-hydroxy-3-methylbut-2-en-1-yl diphosphate reductase: Shel_09680.
  trans,trans-Farnesyl diphosphate => di-trans,poly-cis-Undecaprenyl diphosphate. trans,trans-Farnesyl diphosphate + 8 Isopentenyl diphosphate <=> di-trans,poly-cis-Undecaprenyl diphosphate + 8 Diphosphate (R06447, EC 2.5.1.31). Catalysed by undecaprenyl diphosphate synthase: Shel_23600.

The pathway described above: Terpenoid backbone biosynthesis - Slackia heliotrinireducens
KEGG pathway shi00900
Class: Metabolism > Metabolism of terpenoids and polyketides

## Modules complete in this genome
  C10-C20 isoprenoid biosynthesis, bacteria (M00364)
  C10-C20 isoprenoid biosynthesis, archaea (M00365)
  C5 isoprenoid biosynthesis, non-mevalonate pathway (M00096)
